Organism: Carica papaya
Source: MapMan bin assignment (PLAZA 5.0)

Genes assigned to this bin (1):
- Cpa.g.sc162.36

MapMan bin: Protein translocation > chloroplast > inner envelope TIC translocation system > TIC-20 complex > component Tic56
Identifier: 23.1.3.1.4
Parent bin: Protein translocation > chloroplast > inner envelope TIC translocation system > TIC-20 complex
